Threonine biosynthesis in Venatoribacter cucullus ASxL5

Genome GCF_016132445.1 (Gammaproteobacteria); 2 of 3 orthologous groups present.

- SrkA, Homoserine kinase (COG2334; EC 2.7.1.39): GJQ55_RS02655 (WP_228345971.1, 333 aa), GJQ55_RS12850 (WP_228345364.1, 311 aa)
- ThrC, Threonine synthase (COG0498; EC 4.2.3.1): GJQ55_RS03840 (WP_228346747.1, 469 aa)
Not found in this genome: ThrB (COG0083)
